Folate metabolism in Bacillus vallismortis DV1 F 3
Subsystem of AGORA2 Bacillus vallismortis DV1 F 3, a genome-scale metabolic model of Bacillus vallismortis DV1 F 3, version 2.01. It holds 21 reactions and 23 genes.

reaction | equation | compartment | EC | gene rule | PMID
alkaline phosphatase (Dihydroneopterin) | 7,8-dihydroneopterin 3-triphosphate(4-) + 3 H2O => Dihydroneopterin + 2 H+ + 3 phosphate | cytosol | 3.1.3.1 | g.23549.CDS.1462 or g.23549.CDS.1254 or g.23549.CDS.3509 | -
Meso-diaminopimelate D-dehydrogenase | meso-2,6-Diaminoheptanedioate + H2O + NADP+ <=> H+ + L-2-Amino-6-oxopimelate + NADPH + Ammonium | cytosol | 1.4.1.16 | 1051502.3.509.peg | -
dihydrofolate synthase | ATP + Dihydropteroate + L-glutamate => ADP + 7,8-Dihydrofolate + H+ + phosphate | cytosol | 6.3.2.12 | 1051502.3.2876_11_19.peg | -
dihydrofolate reductase | 7,8-Dihydrofolate + NADP+ <=> Folate + NADPH | cytosol | 1.5.1.3 | g.23549.CDS.1515 or g.23549.CDS.329 | -
Dihydrofolate Reductase | 7,8-Dihydrofolate + H+ + NADPH <=> NADP+ + 5,6,7,8-Tetrahydrofolate | cytosol | 1.5.1.3 | 1051502.3.299_12.peg or 1051502.3.990_12.peg | -
Folylpolyglutamate Synthetase | ATP + 4 L-glutamate + 5,6,7,8-Tetrahydrofolate => pentaglutamyl folate (THF) + ADP + 3 H2O + H+ + phosphate | cytosol | 6.3.2.17 | 1051502.3.peg.2876 | -
TetrahydrofolateL-glutamate gamma-ligase (ADP-forming) | ATP + L-glutamate + 5,6,7,8-Tetrahydrofolate => ADP + H+ + phosphate + Tetrahydrofolyl-[Glu](2) | cytosol | 6.3.2.17 | 1051502.3.2876_11_19.peg | -
Formate-Tetrahydrofolate Ligase | ATP + Formate + 5,6,7,8-Tetrahydrofolate => 10-Formyltetrahydrofolate + ADP + phosphate | cytosol | 6.3.2.17 | g.23549.CDS.4208 or g.23549.CDS.3967 | -
Folylpolyglutamate Synthetase (10Fthf) | 10-Formyltetrahydrofolate + ATP + 4 L-glutamate => 10-formyltetrahydrofolate-[Glu](5) + ADP + 3 H2O + H+ + phosphate | cytosol | 6.3.2.17 | g.23549.CDS.2312 and g.23549.CDS.2312 | -
formyltetrahydrofolate deformylase | 10-Formyltetrahydrofolate + H2O => Formate + H+ + 5,6,7,8-Tetrahydrofolate | cytosol | 3.5.1.10 | g.23549.CDS.3268 | -
Glutamate formiminotransferase (EC 2.1.2.5) @ Glutamate formyltransferase | 5-Formiminotetrahydrofolate + L-glutamate <=> N-Formimidoyl-L-glutamate + H+ + 5,6,7,8-Tetrahydrofolate | cytosol | 2.1.2.5 | g.23549.CDS.340 | -
Glycine Cleavage System | Glycine + NAD+ + 5,6,7,8-Tetrahydrofolate => CO2 + 5,10-Methylenetetrahydrofolate + NADH + Ammonium | cytosol | 2.1.2.10 | g.23549.CDS.1798 | -
methylenetetrahydrofolate reductase NADPH2 | 5-Methyltetrahydrofolate + NADP+ <=> 2 H+ + 5,10-Methylenetetrahydrofolate + NADPH | cytosol | 1.5.1.20 | g.23549.CDS.1857 | -
Methylenetetrahydrofolate Dehydrogenase (NADP) | 5,10-Methylenetetrahydrofolate + NADP+ <=> 5,10-Methenyltetrahydrofolate + NADPH | cytosol | 1.5.1.5 | g.23549.CDS.509 and g.23549.CDS.509 | -
aminomethyltransferase | 5-formyltetrahydrofolate(2-) + H+ <=> H2O + 5,10-Methenyltetrahydrofolate | cytosol | - | g.23549.CDS.1798 | -
Methenyltetrahydrofolate Cyclohydrolase | H2O + 5,10-Methenyltetrahydrofolate <=> 10-Formyltetrahydrofolate + H+ | cytosol | 3.5.4.9 | (g.23549.CDS.4208 or g.23549.CDS.3967) or (g.23549.CDS.509 and g.23549.CDS.509) | -
5-Formethyltetrahydrofolate Cyclo-Ligase | 5-formyltetrahydrofolate(2-) + ATP => ADP + 5,10-Methenyltetrahydrofolate + phosphate | cytosol | 6.3.3.2 | g.23549.CDS.766 | -
GTP 7, 8-8, 9-Dihydrolase | GTP + H2O => Formamidopyrimidine nucleoside triphosphate | cytosol | 3.5.4.16 | g.23549.CDS.3104 or g.23549.CDS.4040 or (g.23549.CDS.627 or g.23549.CDS.1714) | -
Formamidopyrimidine Nucleoside Triphosphate 7, 8-8, 9-Dihydrolase | Formamidopyrimidine nucleoside triphosphate + H2O => 2,5-Diaminopyrimidine nucleoside triphosphate + Formate + H+ | cytosol | 3.5.4.16 | g.23549.CDS.3104 or g.23549.CDS.4040 or (g.23549.CDS.627 or g.23549.CDS.1714) | -
GTP 7, 8-8, 9-Dihydrolase | 2,5-Diaminopyrimidine nucleoside triphosphate => 2,5-Diamino-6-(5-triphosphoryl-3,4-trihydroxy-2-oxopentyl)- amino-4-oxopyrimidine | cytosol | 3.5.4.16 | g.23549.CDS.3104 or g.23549.CDS.4040 or (g.23549.CDS.1714 or g.23549.CDS.627) | -
2-Amino-4-Hydroxy-6- (Erythro-1, 2, 3-Trihydroxypropyl) Dihydropteridine Triphosphate 7, 8-8, 9-Dihydrolase | 7,8-dihydroneopterin 3-triphosphate(4-) + H2O => 2,5-Diamino-6-(5-triphosphoryl-3,4-trihydroxy-2-oxopentyl)- amino-4-oxopyrimidine | cytosol | 3.5.4.16 | g.23549.CDS.3104 or g.23549.CDS.4040 or (g.23549.CDS.627 or g.23549.CDS.1714) | -

Genes: g.23549.CDS.1462, g.23549.CDS.1254, g.23549.CDS.3509, 1051502.3.509.peg, g.23549.CDS.1515, g.23549.CDS.329, 1051502.3.299_12.peg, 1051502.3.990_12.peg, 1051502.3.2876_11_19.peg, g.23549.CDS.1798, 1051502.3.peg.2876, g.23549.CDS.2312, g.23549.CDS.766, g.23549.CDS.3268, g.23549.CDS.4208, g.23549.CDS.3967, g.23549.CDS.340, g.23549.CDS.1857, g.23549.CDS.509, g.23549.CDS.3104, g.23549.CDS.4040, g.23549.CDS.627, g.23549.CDS.1714